Organism: Nicotiana sylvestris
Source: PlantRegMap (part 4 of 4)

Genes with the motif in their promoter, continued:
LOC104240366, LOC104240367, LOC104240372, LOC104240380, LOC104240397, LOC104240398, LOC104240400, LOC104240407, LOC104240415, LOC104240420, LOC104240434, LOC104240436, LOC104240450, LOC104240457, LOC104240469, LOC104240491, LOC104240512, LOC104240529, LOC104240533, LOC104240539, LOC104240555, LOC104240556, LOC104240560, LOC104240579, LOC104240581,
LOC104240584, LOC104240585, LOC104240596, LOC104240601, LOC104240615, LOC104240620, LOC104240622, LOC104240636, LOC104240642, LOC104240647, LOC104240658, LOC104240660, LOC104240668, LOC104240669, LOC104240671, LOC104240674, LOC104240680, LOC104240681, LOC104240693, LOC104240697, LOC104240710, LOC104240734, LOC104240739, LOC104240741, LOC104240744,
LOC104240747, LOC104240754, LOC104240761, LOC104240762, LOC104240772, LOC104240785, LOC104240794, LOC104240800, LOC104240804, LOC104240848, LOC104240854, LOC104240874, LOC104240876, LOC104240888, LOC104240889, LOC104240900, LOC104240913, LOC104240942, LOC104240944, LOC104240949, LOC104240959, LOC104240966, LOC104240971, LOC104240973, LOC104240976,
LOC104240977, LOC104240980, LOC104240995, LOC104241001, LOC104241010, LOC104241020, LOC104241022, LOC104241024, LOC104241025, LOC104241037, LOC104241039, LOC104241042, LOC104241044, LOC104241055, LOC104241064, LOC104241067, LOC104241072, LOC104241073, LOC104241077, LOC104241078, LOC104241086, LOC104241088, LOC104241090, LOC104241109, LOC104241117,
LOC104241123, LOC104241132, LOC104241150, LOC104241170, LOC104241171, LOC104241172, LOC104241173, LOC104241179, LOC104241187, LOC104241192, LOC104241193, LOC104241196, LOC104241198, LOC104241199, LOC104241200, LOC104241210, LOC104241237, LOC104241242, LOC104241247, LOC104241251, LOC104241266, LOC104241273, LOC104241274, LOC104241275, LOC104241276,
LOC104241277, LOC104241286, LOC104241289, LOC104241290, LOC104241302, LOC104241306, LOC104241309, LOC104241341, LOC104241346, LOC104241350, LOC104241376, LOC104241387, LOC104241390, LOC104241393, LOC104241403, LOC104241414, LOC104241419, LOC104241423, LOC104241439, LOC104241467, LOC104241477, LOC104241484, LOC104241508, LOC104241512, LOC104241523,
LOC104241527, LOC104241533, LOC104241536, LOC104241578, LOC104241582, LOC104241584, LOC104241585, LOC104241590, LOC104241591, LOC104241602, LOC104241650, LOC104241655, LOC104241658, LOC104241662, LOC104241667, LOC104241672, LOC104241673, LOC104241677, LOC104241686, LOC104241694, LOC104241697, LOC104241704, LOC104241728, LOC104241786, LOC104241792,
LOC104241796, LOC104241804, LOC104241810, LOC104241813, LOC104241820, LOC104241830, LOC104241835, LOC104241838, LOC104241847, LOC104241849, LOC104241860, LOC104241865, LOC104241870, LOC104241893, LOC104241894, LOC104241896, LOC104241905, LOC104241907, LOC104241909, LOC104241910, LOC104241914, LOC104241923, LOC104241936, LOC104241958, LOC104241990,
LOC104241996, LOC104241999, LOC104242012, LOC104242018, LOC104242023, LOC104242025, LOC104242027, LOC104242032, LOC104242044, LOC104242050, LOC104242053, LOC104242054, LOC104242056, LOC104242060, LOC104242064, LOC104242067, LOC104242068, LOC104242079, LOC104242084, LOC104242085, LOC104242090, LOC104242105, LOC104242126, LOC104242130, LOC104242139,
LOC104242143, LOC104242147, LOC104242152, LOC104242160, LOC104242165, LOC104242173, LOC104242174, LOC104242181, LOC104242184, LOC104242190, LOC104242195, LOC104242206, LOC104242207, LOC104242215, LOC104242226, LOC104242232, LOC104242238, LOC104242242, LOC104242250, LOC104242251, LOC104242252, LOC104242254, LOC104242258, LOC104242273, LOC104242282,
LOC104242291, LOC104242301, LOC104242302, LOC104242316, LOC104242325, LOC104242329, LOC104242337, LOC104242345, LOC104242349, LOC104242357, LOC104242362, LOC104242365, LOC104242370, LOC104242375, LOC104242376, LOC104242379, LOC104242383, LOC104242387, LOC104242394, LOC104242397, LOC104242402, LOC104242404, LOC104242407, LOC104242412, LOC104242415,
LOC104242423, LOC104242428, LOC104242432, LOC104242434, LOC104242439, LOC104242448, LOC104242454, LOC104242456, LOC104242463, LOC104242472, LOC104242473, LOC104242474, LOC104242479, LOC104242484, LOC104242487, LOC104242488, LOC104242490, LOC104242491, LOC104242492, LOC104242497, LOC104242502, LOC104242503, LOC104242505, LOC104242517, LOC104242525,
LOC104242529, LOC104242530, LOC104242536, LOC104242537, LOC104242540, LOC104242553, LOC104242566, LOC104242571, LOC104242572, LOC104242591, LOC104242596, LOC104242601, LOC104242603, LOC104242606, LOC104242609, LOC104242614, LOC104242624, LOC104242627, LOC104242664, LOC104242680, LOC104242701, LOC104242716, LOC104242734, LOC104242742, LOC104242751,
LOC104242793, LOC104242796, LOC104242811, LOC104242812, LOC104242841, LOC104242844, LOC104242845, LOC104242846, LOC104242852, LOC104242853, LOC104242857, LOC104242859, LOC104242861, LOC104242885, LOC104242893, LOC104242905, LOC104242908, LOC104242915, LOC104242921, LOC104242925, LOC104242927, LOC104242932, LOC104242943, LOC104242944, LOC104242948,
LOC104242949, LOC104242954, LOC104242956, LOC104242960, LOC104242970, LOC104242993, LOC104242996, LOC104243000, LOC104243003, LOC104243006, LOC104243008, LOC104243011, LOC104243029, LOC104243030, LOC104243031, LOC104243033, LOC104243040, LOC104243041, LOC104243043, LOC104243062, LOC104243063, LOC104243090, LOC104243096, LOC104243100, LOC104243101,
LOC104243106, LOC104243130, LOC104243137, LOC104243141, LOC104243147, LOC104243156, LOC104243173, LOC104243177, LOC104243182, LOC104243193, LOC104243202, LOC104243207, LOC104243213, LOC104243214, LOC104243216, LOC104243227, LOC104243242, LOC104243248, LOC104243249, LOC104243251, LOC104243263, LOC104243269, LOC104243279, LOC104243282, LOC104243290,
LOC104243300, LOC104243303, LOC104243307, LOC104243309, LOC104243312, LOC104243323, LOC104243335, LOC104243341, LOC104243343, LOC104243350, LOC104243354, LOC104243367, LOC104243373, LOC104243380, LOC104243394, LOC104243397, LOC104243400, LOC104243406, LOC104243412, LOC104243413, LOC104243417, LOC104243418, LOC104243428, LOC104243431, LOC104243432,
LOC104243433, LOC104243441, LOC104243445, LOC104243453, LOC104243463, LOC104243464, LOC104243471, LOC104243472, LOC104243480, LOC104243483, LOC104243491, LOC104243502, LOC104243504, LOC104243516, LOC104243518, LOC104243535, LOC104243536, LOC104243537, LOC104243550, LOC104243552, LOC104243561, LOC104243565, LOC104243568, LOC104243579, LOC104243582,
LOC104243585, LOC104243588, LOC104243589, LOC104243597, LOC104243610, LOC104243612, LOC104243628, LOC104243636, LOC104243638, LOC104243654, LOC104243679, LOC104243696, LOC104243716, LOC104243733, LOC104243737, LOC104243743, LOC104243744, LOC104243745, LOC104243747, LOC104243757, LOC104243759, LOC104243762, LOC104243769, LOC104243772, LOC104243779,
LOC104243780, LOC104243781, LOC104243786, LOC104243787, LOC104243790, LOC104243811, LOC104243821, LOC104243834, LOC104243848, LOC104243854, LOC104243860, LOC104243877, LOC104243885, LOC104243887, LOC104243893, LOC104243911, LOC104243913, LOC104243918, LOC104243920, LOC104243921, LOC104243924, LOC104243929, LOC104243930, LOC104243932, LOC104243937,
LOC104243961, LOC104243965, LOC104243966, LOC104243967, LOC104243969, LOC104243975, LOC104243987, LOC104243990, LOC104243994, LOC104243995, LOC104243998, LOC104244000, LOC104244002, LOC104244007, LOC104244012, LOC104244024, LOC104244025, LOC104244027, LOC104244029, LOC104244033, LOC104244036, LOC104244048, LOC104244050, LOC104244079, LOC104244080,
LOC104244086, LOC104244088, LOC104244098, LOC104244101, LOC104244105, LOC104244109, LOC104244125, LOC104244132, LOC104244135, LOC104244140, LOC104244146, LOC104244168, LOC104244171, LOC104244215, LOC104244222, LOC104244223, LOC104244224, LOC104244238, LOC104244239, LOC104244242, LOC104244252, LOC104244254, LOC104244264, LOC104244267, LOC104244269,
LOC104244279, LOC104244286, LOC104244303, LOC104244305, LOC104244328, LOC104244330, LOC104244365, LOC104244386, LOC104244388, LOC104244391, LOC104244393, LOC104244395, LOC104244401, LOC104244402, LOC104244411, LOC104244414, LOC104244415, LOC104244421, LOC104244432, LOC104244435, LOC104244440, LOC104244458, LOC104244459, LOC104244465, LOC104244471,
LOC104244472, LOC104244476, LOC104244482, LOC104244495, LOC104244504, LOC104244506, LOC104244507, LOC104244508, LOC104244517, LOC104244523, LOC104244524, LOC104244551, LOC104244553, LOC104244561, LOC104244564, LOC104244565, LOC104244568, LOC104244569, LOC104244570, LOC104244579, LOC104244581, LOC104244584, LOC104244586, LOC104244604, LOC104244611,
LOC104244615, LOC104244617, LOC104244620, LOC104244623, LOC104244626, LOC104244634, LOC104244644, LOC104244645, LOC104244650, LOC104244652, LOC104244665, LOC104244669, LOC104244688, LOC104244694, LOC104244697, LOC104244700, LOC104244704, LOC104244714, LOC104244717, LOC104244733, LOC104244738, LOC104244756, LOC104244781, LOC104244787, LOC104244790,
LOC104244793, LOC104244794, LOC104244809, LOC104244813, LOC104244828, LOC104244830, LOC104244831, LOC104244832, LOC104244833, LOC104244836, LOC104244837, LOC104244838, LOC104244840, LOC104244851, LOC104244854, LOC104244855, LOC104244862, LOC104244880, LOC104244881, LOC104244882, LOC104244888, LOC104244890, LOC104244893, LOC104244894, LOC104244907,
LOC104244908, LOC104244913, LOC104244929, LOC104244939, LOC104244940, LOC104244942, LOC104244943, LOC104244955, LOC104244960, LOC104244962, LOC104244968, LOC104244972, LOC104244978, LOC104244979, LOC104244990, LOC104244993, LOC104244994, LOC104244999, LOC104245005, LOC104245009, LOC104245013, LOC104245019, LOC104245020, LOC104245023, LOC104245039,
LOC104245060, LOC104245072, LOC104245083, LOC104245085, LOC104245098, LOC104245101, LOC104245104, LOC104245132, LOC104245139, LOC104245140, LOC104245144, LOC104245153, LOC104245155, LOC104245163, LOC104245172, LOC104245182, LOC104245183, LOC104245196, LOC104245205, LOC104245208, LOC104245215, LOC104245220, LOC104245221, LOC104245223, LOC104245239,
LOC104245241, LOC104245243, LOC104245251, LOC104245260, LOC104245264, LOC104245296, LOC104245309, LOC104245315, LOC104245316, LOC104245324, LOC104245342, LOC104245350, LOC104245357, LOC104245370, LOC104245373, LOC104245377, LOC104245382, LOC104245386, LOC104245420, LOC104245430, LOC104245436, LOC104245442, LOC104245460, LOC104245463, LOC104245484,
LOC104245487, LOC104245506, LOC104245509, LOC104245517, LOC104245531, LOC104245534, LOC104245535, LOC104245548, LOC104245555, LOC104245556, LOC104245568, LOC104245569, LOC104245582, LOC104245583, LOC104245595, LOC104245598, LOC104245602, LOC104245615, LOC104245621, LOC104245622, LOC104245623, LOC104245630, LOC104245632, LOC104245643, LOC104245644,
LOC104245652, LOC104245655, LOC104245662, LOC104245669, LOC104245672, LOC104245674, LOC104245675, LOC104245682, LOC104245683, LOC104245692, LOC104245696, LOC104245701, LOC104245707, LOC104245711, LOC104245724, LOC104245731, LOC104245732, LOC104245737, LOC104245752, LOC104245757, LOC104245759, LOC104245762, LOC104245783, LOC104245788, LOC104245793,
LOC104245796, LOC104245798, LOC104245799, LOC104245806, LOC104245831, LOC104245834, LOC104245848, LOC104245868, LOC104245877, LOC104245878, LOC104245883, LOC104245884, LOC104245887, LOC104245889, LOC104245914, LOC104245921, LOC104245922, LOC104245924, LOC104245929, LOC104245936, LOC104245952, LOC104245964, LOC104245968, LOC104245970, LOC104245972,
LOC104245990, LOC104245995, LOC104245999, LOC104246000, LOC104246005, LOC104246006, LOC104246016, LOC104246027, LOC104246034, LOC104246052, LOC104246066, LOC104246069, LOC104246075, LOC104246080, LOC104246091, LOC104246095, LOC104246099, LOC104246106, LOC104246107, LOC104246108, LOC104246116, LOC104246125, LOC104246129, LOC104246141, LOC104246142,
LOC104246143, LOC104246144, LOC104246175, LOC104246181, LOC104246186, LOC104246187, LOC104246188, LOC104246192, LOC104246201, LOC104246207, LOC104246210, LOC104246232, LOC104246234, LOC104246250, LOC104246264, LOC104246288, LOC104246289, LOC104246291, LOC104246294, LOC104246298, LOC104246312, LOC104246317, LOC104246325, LOC104246333, LOC104246336,
LOC104246350, LOC104246358, LOC104246359, LOC104246361, LOC104246362, LOC104246364, LOC104246367, LOC104246386, LOC104246391, LOC104246397, LOC104246403, LOC104246414, LOC104246421, LOC104246423, LOC104246424, LOC104246437, LOC104246482, LOC104246496, LOC104246499, LOC104246510, LOC104246514, LOC104246534, LOC104246539, LOC104246551, LOC104246557,
LOC104246561, LOC104246573, LOC104246586, LOC104246588, LOC104246590, LOC104246592, LOC104246594, LOC104246597, LOC104246608, LOC104246616, LOC104246629, LOC104246638, LOC104246641, LOC104246644, LOC104246663, LOC104246671, LOC104246677, LOC104246683, LOC104246688, LOC104246689, LOC104246696, LOC104246700, LOC104246703, LOC104246704, LOC104246719,
LOC104246720, LOC104246723, LOC104246731, LOC104246743, LOC104246752, LOC104246764, LOC104246766, LOC104246776, LOC104246793, LOC104246798, LOC104246806, LOC104246812, LOC104246813, LOC104246815, LOC104246816, LOC104246821, LOC104246823, LOC104246827, LOC104246830, LOC104246843, LOC104246844, LOC104246851, LOC104246856, LOC104246861, LOC104246863,
LOC104246869, LOC104246871, LOC104246876, LOC104246886, LOC104246888, LOC104246890, LOC104246896, LOC104246900, LOC104246901, LOC104246905, LOC104246908, LOC104246912, LOC104246913, LOC104246916, LOC104246930, LOC104246935, LOC104246938, LOC104246945, LOC104246949, LOC104246961, LOC104246970, LOC104246976, LOC104246978, LOC104246979, LOC104246984,
LOC104246985, LOC104246986, LOC104247013, LOC104247025, LOC104247026, LOC104247027, LOC104247029, LOC104247032, LOC104247034, LOC104247073, LOC104247102, LOC104247103, LOC104247109, LOC104247113, LOC104247116, LOC104247120, LOC104247126, LOC104247150, LOC104247151, LOC104247152, LOC104247157, LOC104247169, LOC104247174, LOC104247189, LOC104247193,
LOC104247200, LOC104247204, LOC104247207, LOC104247220, LOC104247221, LOC104247224, LOC104247236, LOC104247253, LOC104247257, LOC104247262, LOC104247289, LOC104247292, LOC104247298, LOC104247305, LOC104247309, LOC104247320, LOC104247322, LOC104247326, LOC104247328, LOC104247336, LOC104247342, LOC104247353, LOC104247362, LOC104247371, LOC104247376,
LOC104247379, LOC104247381, LOC104247386, LOC104247395, LOC104247402, LOC104247403, LOC104247405, LOC104247407, LOC104247413, LOC104247418, LOC104247424, LOC104247430, LOC104247434, LOC104247442, LOC104247444, LOC104247455, LOC104247457, LOC104247470, LOC104247472, LOC104247475, LOC104247483, LOC104247494, LOC104247515, LOC104247518, LOC104247523,
LOC104247525, LOC104247532, LOC104247548, LOC104247552, LOC104247577, LOC104247587, LOC104247599, LOC104247604, LOC104247610, LOC104247615, LOC104247622, LOC104247633, LOC104247635, LOC104247636, LOC104247651, LOC104247653, LOC104247659, LOC104247665, LOC104247670, LOC104247674, LOC104247709, LOC104247710, LOC104247715, LOC104247717, LOC104247720,
LOC104247721, LOC104247723, LOC104247725, LOC104247726, LOC104247736, LOC104247743, LOC104247750, LOC104247760, LOC104247773, LOC104247777, LOC104247778, LOC104247787, LOC104247795, LOC104247800, LOC104247830, LOC104247833, LOC104247847, LOC104247850, LOC104247869, LOC104247889, LOC104247891, LOC104247899, LOC104247902, LOC104247921, LOC104247924,
LOC104247932, LOC104247933, LOC104247943, LOC104247953, LOC104247956, LOC104247993, LOC104248004, LOC104248039, LOC104248042, LOC104248043, LOC104248052, LOC104248054, LOC104248064, LOC104248066, LOC104248084, LOC104248086, LOC104248088, LOC104248092, LOC104248098, LOC104248099, LOC104248122, LOC104248128, LOC104248133, LOC104248134, LOC104248139,
LOC104248152, LOC104248157, LOC104248160, LOC104248167, LOC104248169, LOC104248178, LOC104248200, LOC104248205, LOC104248207, LOC104248213, LOC104248234, LOC104248237, LOC104248244, LOC104248246, LOC104248255, LOC104248259, LOC104248276, LOC104248279, LOC104248281, LOC104248286, LOC104248293, LOC104248300, LOC104248308, LOC104248311, LOC104248316,
LOC104248320, LOC104248329, LOC104248331, LOC104248337, LOC104248349, LOC104248355, LOC104248360, LOC104248364, LOC104248368, LOC104248381, LOC104248387, LOC104248398, LOC104248401, LOC104248407, LOC104248416, LOC104248420, LOC104248423, LOC104248431, LOC104248438, LOC104248439, LOC104248443, LOC104248457, LOC104248462, LOC104248468, LOC104248475,
LOC104248479, LOC104248483, LOC104248484, LOC104248501, LOC104248502, LOC104248506, LOC104248513, LOC104248523, LOC104248524, LOC104248526, LOC104248529, LOC104248538, LOC104248545, LOC104248547, LOC104248549, LOC104248555, LOC104248557, LOC104248559, LOC104248565, LOC104248570, LOC104248574, LOC104248580, LOC104248582, LOC104248593, LOC104248597,
LOC104248598, LOC104248599, LOC104248605, LOC104248606, LOC104248622, LOC104248623, LOC104248632, LOC104248633, LOC104248634, LOC104248641, LOC104248645, LOC104248655, LOC104248656, LOC104248659, LOC104248662, LOC104248675, LOC104248679, LOC104248685, LOC104248689, LOC104248697, LOC104248702, LOC104248719, LOC104248757, LOC104248761, LOC104248763,
LOC104248768, LOC104248776, LOC104248792, LOC104248801, LOC104248813, LOC104248822, LOC104248828, LOC104248842, LOC104248843, LOC104248844, LOC104248847, LOC104248850, LOC104248859, LOC104248865, LOC104248870, LOC104248871, LOC104248897, LOC104248917, LOC104248925, LOC104248939, LOC104248943, LOC104248948, LOC104248956, LOC104248960, LOC104248987,
LOC104249000, LOC104249011, LOC104249024, LOC104249038, LOC104249043, LOC104249045, LOC104249046, LOC104249047, LOC104249050, LOC104249056, LOC104249061, LOC104249068, LOC104249074, LOC104249089, LOC104249093, LOC104249116, LOC104249119, LOC104249120, LOC104249122, LOC104249130, LOC104249131, LOC104249142, LOC104249151, LOC104249153, LOC104249160,
LOC104249163, LOC104249164, LOC104249168, LOC104249174, LOC104249175, LOC104249177, LOC104249187, LOC104249188, LOC104249207, LOC104249225, LOC104249228, LOC104249237, LOC104249241, LOC104249254, LOC104249264, LOC104249268, LOC104249273, LOC104249283, LOC104249286, LOC104249293, LOC104249296, LOC104249309, LOC104249317, LOC104249318, LOC104249328,
LOC104249335, LOC104249344, LOC104249346, LOC104249354, LOC104249357, LOC104249364, LOC104249374, LOC104249375, LOC104249377, LOC104249386, LOC104249387, LOC104249388, LOC104249392, LOC104249399, LOC104249401, LOC104249402, LOC104249407, LOC104249409, LOC104249433, LOC104249434, LOC104249435, LOC104249453, LOC104249461, LOC104249462, LOC104249463,
LOC104249466, LOC104249469, LOC104249476, LOC104249499, LOC104249510, LOC104249511, LOC104249518, LOC104249528, LOC104249532, LOC104249538, LOC104249559, LOC104249560, LOC104249564, LOC104249566, LOC104249567, LOC104249571, LOC104249576, LOC104249580, LOC104249587, LOC104249588, LOC104249589, LOC104249595, LOC104249600, LOC104249614, LOC104249622,
LOC104249637, LOC104249651, LOC104249655, LOC104249668, LOC104249688, LOC104249695, LOC104249702, LOC104249704, LOC104249727, LOC104249731, LOC104249734, LOC104249738, LOC104249739, LOC104249743, LOC104249751, LOC104249759, LOC104249771, LOC104249777, LOC104249787, LOC104249793, LOC104249803, LOC104249811, LOC104249822, LOC104249827, LOC104249838,
LOC104249840, LOC104249847, LOC104249865, LOC104249870, LOC104249884, LOC104249897, LOC104249901, LOC104249903, LOC104249904, LOC104249910, LOC104249914, LOC104249916, LOC104249919, LOC104249924, LOC104249926, LOC104249927, LOC104249937, LOC104249941, LOC104249943, LOC104249949, LOC104249956, LOC104249958, LOC104249959, LOC104249962, LOC104249964,
LOC104249976, LOC104250010, LOC104250011, LOC104250016, LOC104250021, LOC104250032, LOC104250035, LOC104250037, LOC104250040, LOC104250048, LOC104250050, LOC104250060, LOC104250072, LOC104250073, LOC104250089, LOC104250094, LOC104250122, LOC104250124, LOC104250128, LOC104250132, LOC104250167, LOC104250169, LOC104250179, LOC104250187, LOC104250192,
LOC104250199, NisyCp082, NisyCp086, NisyCp107, NisyCp111, petA, rpoB, rpoC1, rps12, rps14, rps7, rrn4.5, rrn5, trnA, TRNAA-UGC, TRNAC-GCA, TRNAD-GUC, TRNAE-UUC, TRNAF-GAA, TRNAG-GCC, TRNAI-AAU, TRNAK-UUU, TRNAL-AAG, TRNAL-CAA, TRNAM-CAU,
TRNAN-GUU, TRNAP-UGG, TRNAQ-CUG, TRNAQ-UUG, TRNAR-ACG, TRNAR-CCG, TRNAR-CCU, TRNAR-UCU, TRNAS-AGA, TRNAS-CGA, TRNAS-GCU, TRNAS-GGA, TRNAS-UGA, TRNAT-AGU, TRNAT-UGU, TRNAV-AAC, TRNAV-GAC, TRNAV-UAC, TRNAW-CCA, TRNAY-GUA, trnD, trnfM, trnI, trnS

Regulon: LOC104212503 targets
